# Quorum sensing - Micavibrio aeruginosavorus ARL-13
KEGG pathway mai02024
Organism: Micavibrio aeruginosavorus ARL-13 (Prokaryotes > Bacteria > Bdellovibrionota > Micavibrio)
The steps and any description are KEGG's general ones. This genome's genes are matched to them by orthology.
Class: Cellular Processes > Cellular community - prokaryotes

[Interactions and regulation (reference wiring, genes placed by orthology)]
* MICA_964 [crp] induces expression of MICA_1229 [zur].

[Genes]
* hfq (MICA_1278): RNA chaperone Hfq [K03666]
* MICA_1569: 3-deoxy-7-phosphoheptulonate synthase [K01626; EC 2.5.1.54]
* MICA_2247: AMP-binding enzyme family protein [K01897; EC 6.2.1.3]
* MICA_856: AMP-binding enzyme family protein [K01897; EC 6.2.1.3]
* MICA_964: cyclic nucleotide-binding domain protein [K10914]
* MICA_1229: ferric uptake regulator family protein [K09823]
* MICA_1307: conserved hypothetical protein [K09936]
* MICA_2185: efflux transporter, RND family, MFP subunit [K18306]
* MICA_2184: acrB/AcrD/AcrF family protein [K18307]
* MICA_417: efflux transporter, outer membrane factor (OMF) lipo, NodT family protein [K18139]
* MICA_2410: 60Kd inner membrane family protein [K03217]
* secE (MICA_2156): preprotein translocase, SecE subunit [K03073]
* secG (MICA_1314): preprotein translocase, SecG subunit [K03075]
* secY (MICA_2114): preprotein translocase, SecY subunit [K03076]
* yajC (MICA_834): preprotein translocase, YajC subunit [K03210]
* secA (MICA_1457): preprotein translocase, SecA subunit [K03070; EC 7.4.2.8]
* ftsY (MICA_1502): signal recognition particle-docking protein FtsY [K03110]
* secB (MICA_2467): protein-export chaperone SecB [K03071]
* ffh (MICA_1516): signal recognition particle protein [K03106; EC 3.6.5.4]
